One subsystem of AGORA2 Sediminibacterium salmoneum NBRC 103935, a genome-scale metabolic model of Sediminibacterium salmoneum NBRC 103935, version 2.01: 8 reactions and 5 genes.

1. 2 dehydropantoate 2 reductase, EC 1.1.1.169
   2-Dehydropantoate + H+ + NADPH <=> NADP+ + (R)-Pantoate  (cytosol)
   Genes: P767_RS0112710

2. Pantothenate Kinase, EC 2.7.1.33
   ATP + (R)-Pantothenate => D-4-Phosphopantothenate + ADP + H+  (cytosol)
   Genes: P767_RS0112350

3. Phosphopantothenate-Cysteine Ligase, EC 6.3.2.-, 6.3.2.5
   D-4-Phosphopantothenate + ATP + L-cysteine => N-((R)-4-Phosphopantothenoyl)-L-cysteine + AMP + H+ + Diphosphate  (cytosol)

4. Phosphopantothenoylcysteine Decarboxylase, EC 4.1.1.36
   N-((R)-4-Phosphopantothenoyl)-L-cysteine + H+ => CO2 + Pantetheine 4-phosphate  (cytosol)

5. Phosphopantetheine Adenylyltransferase (Ec 2.7.7.3)
   ATP + H+ + Pantetheine 4-phosphate => Dephospho-CoA + Diphosphate  (cytosol)
   Genes: P767_RS0104595

6. Dephospho Coenzyme A Kinase, EC 2.7.1.24
   ATP + Dephospho-CoA => ADP + CoA + H+  (cytosol)
   Genes: P767_RS0104205

7. acyl-carrier protein synthase, EC 2.7.8.7
   apoprotein + CoA => acyl carrier protein + H+ + adenosine 3,5-bismonophosphate(4-)  (cytosol)

8. [acyl-carrier-protein] phosphodiesterase, EC 3.1.4.14
   acyl carrier protein + H2O => apoprotein + H+ + Pantetheine 4-phosphate  (cytosol)
   Genes: P767_RS0112245

Genes: P767_RS0112245, P767_RS0104205, P767_RS0112710, P767_RS0112350, P767_RS0104595

Subsystem: CoA synthesis